EMBL GEMs Aquiflexum balticum DSM 16537: NAD Metabolism
Organism: Aquiflexum balticum DSM 16537
6 reactions and 4 genes.
The model file names no subsystems; reactions are grouped by the subsystem or pathway that their identifiers have in BiGG, VMH, KEGG or MetaCyc, so a group may be only a fragment of its pathway.

- ATP + Deamino-NAD+ + L-Glutamine + H2O -> AMP + L-Glutamate + H+ + NAD+ + Diphosphate in the cytosol. Nicotinate-mononucleotide adenylyltransferase (EC 6.3.5.1), encoded by WP_084123633.1.
- H2O + NMN -> Phosphate + N Ribosylnicotinamide C11H15N2O5 in the cytosol. Nicotinamide ribonucleotide phosphohydrolase (EC 3.1.3.5), encoded by WP_084120039.1 or WP_084121731.1.
- Phosphate + N Ribosylnicotinamide C11H15N2O5 <-> H+ + Nicotinamide + Alpha-D-Ribose 1-phosphate in the cytosol. Purine nucleoside phosphorylase (EC 2.4.2.1), encoded by WP_084118541.1.
- H+ + Nicotinate + Alpha-D-Ribose 1-phosphate -> Phosphate + Nicotinate D-ribonucleoside in the cytosol. Nucleotide phosphatase (EC 2.4.2.1), encoded by WP_084118541.1.
- ATP + Nicotinate D-ribonucleoside -> ADP + H+ + Nicotinate D-ribonucleotide in the cytosol. Nicotinate D-ribonucleotide synthase (ATP) (EC 2.7.1.173), encoded by WP_084120039.1.
- H2O + Nicotinate D-ribonucleotide -> Phosphate + Nicotinate D-ribonucleoside in the cytosol. 5'-nucleotidase (EC 3.1.3.5), encoded by WP_084121731.1.

Genes: WP_084123633.1, WP_084120039.1, WP_084121731.1, WP_084118541.1